Organism: Olea europaea
Source: MapMan bin assignment (PLAZA 5.0)

Genes assigned to this bin (1):
- Oeu022477.1

MapMan bin: Cell cycle organisation > mitosis and meiosis > chromatin condensation > condensin I/II complex > component CAP-E2/SMC2
Identifier: 13.3.1.1.2
Parent bin: Cell cycle organisation > mitosis and meiosis > chromatin condensation > condensin I/II complex
